Organism: Escherichia coli O127:H6 str. E2348/69. Proteins placed by automatic annotation (unreviewed entries).

Sub-pathway: N(1)-(5-phospho-D-ribosyl)glycinamide from 5-phospho-alpha-D-ribose 1-diphosphate
Step 1 of 2: amidophosphoribosyltransferase (EC 2.4.2.14). Genes: purF (E2348C_2452, B7UFX0)
  5-phospho-beta-D-ribosylamine + L-glutamate + diphosphate = 5-phospho-alpha-D-ribose 1-diphosphate + L-glutamine + H2O [RHEA:14905]
Step 2 of 2: phosphoribosylamine--glycine ligase (EC 6.3.4.13). Genes: purD (E2348C_4312, B7UPG0)
  5-phospho-beta-D-ribosylamine + glycine + ATP = N(1)-(5-phospho-beta-D-ribosyl)glycinamide + ADP + phosphate + H(+) [RHEA:17453]

Sub-pathway: N(2)-formyl-N(1)-(5-phospho-D-ribosyl)glycinamide from N(1)-(5-phospho-D-ribosyl)glycinamide (10-formyl THF route)
Step 1 of 1: phosphoribosylglycinamide formyltransferase 1 (EC 2.1.2.2). Genes: purN (E2348C_2725, B7UGN8)
  N(1)-(5-phospho-beta-D-ribosyl)glycinamide + (6R)-10-formyltetrahydrofolate = N(2)-formyl-N(1)-(5-phospho-beta-D-ribosyl)glycinamide + (6S)-5,6,7,8-tetrahydrofolate + H(+) [RHEA:15053]

Sub-pathway: N(2)-formyl-N(1)-(5-phospho-D-ribosyl)glycinamide from N(1)-(5-phospho-D-ribosyl)glycinamide (formate route)
Step 1 of 1: phosphoribosylglycinamide formyltransferase 2 (EC 6.3.1.21). Genes: purT (E2348C_1974, B7USM6)
  N(1)-(5-phospho-beta-D-ribosyl)glycinamide + formate + ATP = N(2)-formyl-N(1)-(5-phospho-beta-D-ribosyl)glycinamide + ADP + phosphate + H(+) [RHEA:24829]

Sub-pathway: 5-amino-1-(5-phospho-D-ribosyl)imidazole from N(2)-formyl-N(1)-(5-phospho-D-ribosyl)glycinamide
Step 1 of 2: phosphoribosylformylglycinamidine synthase (EC 6.3.5.3). Genes: purL (E2348C_2834, B7UGZ7)
  N(2)-formyl-N(1)-(5-phospho-beta-D-ribosyl)glycinamide + L-glutamine + ATP + H2O = 2-formamido-N(1)-(5-O-phospho-beta-D-ribosyl)acetamidine + L-glutamate + ADP + phosphate + H(+) [RHEA:17129]

Sub-pathway: 5-amino-1-(5-phospho-D-ribosyl)imidazole-4-carboxylate from 5-amino-1-(5-phospho-D-ribosyl)imidazole (N5-CAIR route)
Step 1 of 2: 5-(carboxyamino)imidazole ribonucleotide synthase (EC 6.3.4.18). Genes: purK (E2348C_0455, B7UKJ9)
  5-amino-1-(5-phospho-beta-D-ribosyl)imidazole + hydrogencarbonate + ATP = 5-carboxyamino-1-(5-phospho-D-ribosyl)imidazole + ADP + phosphate + 2 H(+) [RHEA:19317]
Step 2 of 2: 5-(carboxyamino)imidazole ribonucleotide mutase (EC 5.4.99.18). Genes: purE (E2348C_0456, B7UKK0)
  5-carboxyamino-1-(5-phospho-D-ribosyl)imidazole + H(+) = 5-amino-1-(5-phospho-D-ribosyl)imidazole-4-carboxylate [RHEA:13193]

Sub-pathway: 5-amino-1-(5-phospho-D-ribosyl)imidazole-4-carboxamide from 5-amino-1-(5-phospho-D-ribosyl)imidazole-4-carboxylate
Step 2 of 2: adenylosuccinate lyase (EC 4.3.2.2). Genes: purB (E2348C_1272, B7UQ40)
  N(6)-(1,2-dicarboxyethyl)-AMP = fumarate + AMP [RHEA:16853]
  (2S)-2-[5-amino-1-(5-phospho-beta-D-ribosyl)imidazole-4-carboxamido]succinate = 5-amino-1-(5-phospho-beta-D-ribosyl)imidazole-4-carboxamide + fumarate [RHEA:23920]

Sub-pathway: formate from 10-formyl-5,6,7,8-tetrahydrofolate
Step 1 of 1: formyltetrahydrofolate deformylase (EC 3.5.1.10). Genes: purU (E2348C_1359, B7UQC4)
  (6R)-10-formyltetrahydrofolate + H2O = (6S)-5,6,7,8-tetrahydrofolate + formate + H(+) [RHEA:19833]

Pathway: IMP biosynthesis via de novo pathway (purine metabolism) in Escherichia coli O127:H6 str. E2348/69.
